Gut microbiome atlas model msp_0439: Histidine metabolism
Organism: unclassified Alistipes (metagenomic species pangenome msp_0439)
18 reactions.
The model file names no subsystems; reactions are grouped by the subsystem or pathway that their identifiers have in BiGG, VMH, KEGG or MetaCyc, so a group may be only a fragment of its pathway.

1. 1-(5-Phospho-D-ribosyl)-ATP:pyrophosphate phosphoribosyl-transferase, EC 2.4.2.17
   ATP + PRPP => PPi + Phosphoribosyl-ATP  (cytosol)

2. Phosphoribosyl-ATP pyrophosphohydrolase, EC 3.6.1.31
   H2O + Phosphoribosyl-ATP => PPi + Phosphoribosyl-AMP  (cytosol)

3. 1-(5-phospho-D-ribosyl)-AMP 1,6-hydrolase, EC 3.5.4.19
   H2O + Phosphoribosyl-AMP <=> phosphoribosylformiminoaicar-phosphate  (cytosol)

4. N-(5'-Phospho-D-ribosylformimino)-5-amino-1-, EC 5.3.1.16
   phosphoribosylformiminoaicar-phosphate <=> phosphoribulosylformimino-AICAR-phosphate  (cytosol)

5. Imidazole-glycerol-3-phosphate synthase, EC 2.4.2.-, 4.1.3.-, 4.3.2.10
   L-Glutamine + phosphoribulosylformimino-AICAR-phosphate => L-Glutamate + H+ + D-erythro-imidazol-glycerol-phosphate + AICAR  (cytosol)

6. 5-Formiminotetrahydrofolate:L-glutamate N-formiminotransferase, EC 2.1.2.5
   L-Glutamate + 5-Formiminotetrahydrofolate <=> Tetrahydrofolate + N-Formimino-L-glutamate  (cytosol)

7. 5-Amino-2-oxopentanoate:2-oxoglutarate aminotransferase, EC 2.6.1.9
   2-Oxoglutarate + L-histidinol-phosphate <=> L-Glutamate + imidazole acetol-phosphate  (cytosol)

8. D-erythro-1-(Imidazol-4-yl)glycerol 3-phosphate hydro-lyase, EC 4.2.1.19
   D-erythro-imidazol-glycerol-phosphate => H2O + imidazole acetol-phosphate  (cytosol)

9. L-Histidinal:NAD+ oxidoreductase, EC 1.1.1.23
   H2O + NAD + L-Histidinal => NADH + 2 H+ + L-Histidine  (cytosol)

10. L-Histidine:beta-alanine ligase (AMP-forming), EC 6.3.2.11
   ATP + beta-Alanine + L-Histidine => PPi + AMP + Carnosine  (cytosol)

11. Nalpha-(beta-alanyl)-L-histidine hydrolase, EC 3.4.13.3, 3.4.13.20
   H2O + Carnosine <=> beta-Alanine + L-Histidine  (cytosol)

12. N(pai)-Methyl-L-histidine:beta-alanine ligase (AMP-forming), EC 3.4.13.20, 6.3.2.11
   ATP + beta-Alanine + 1-Methylhistidine => PPi + AMP + Anserine  (cytosol)

13. L-Histidine ammonia-lyase, EC 4.3.1.3
   L-Histidine <=> NH3 + Urocanate  (cytosol)

14. 4-imidazolone-5-propanoate amidohydrolase, EC 3.5.2.7
   H2O + 4-Imidazolone-5-propanoate => N-Formimino-L-glutamate  (cytosol)

15. 4,5-Dihydro-4-oxo-5-imidazolepropanoate hydro-lyase, EC 4.2.1.49
   4-Imidazolone-5-propanoate => H2O + Urocanate  (cytosol)

16. L-Histidinol:NAD+ oxidoreductase, EC 1.1.1.23
   NADH + H+ + L-Histidinal => NAD + L-Histidinol  (cytosol)

17. L-Histidinol-phosphate phosphohydrolase, EC 3.1.3.15
   H2O + L-histidinol-phosphate => Phosphate + H+ + L-Histidinol  (cytosol)

18. Imidazole acetaldehyde:NAD+ oxidoreductase, EC 1.2.1.3
   H2O + NAD + Imidazole acetaldehyde => NADH + 2 H+ + 4-Imidazoleacetate  (cytosol)